# Pantothenate and CoA biosynthesis - Lupinus angustifolius (narrow-leaved blue lupine)
KEGG pathway lang00770
Organism: Lupinus angustifolius (narrow-leaved blue lupine) (Eukaryotes > Plants > Eudicots > Pea family)
The steps and any description are KEGG's general ones. This genome's genes are matched to them by orthology.
Class: Metabolism > Metabolism of cofactors and vitamins

Coenzyme A biosynthesis, pantothenate => CoA (module M00120, complete in this genome):
1) Pantothenate => D-4'-Phosphopantothenate. ATP + Pantothenate <=> ADP + D-4'-Phosphopantothenate (R03018, EC 2.7.1.33). Catalysed by type II pantothenate kinase: 109362480, 109331867.
2) D-4'-Phosphopantothenate => (R)-4'-Phosphopantothenoyl-L-cysteine. ATP + D-4'-Phosphopantothenate + L-Cysteine <=> AMP + Diphosphate + (R)-4'-Phosphopantothenoyl-L-cysteine (R04230, EC 6.3.2.51). Catalysed by phosphopantothenate---cysteine ligase (ATP): 109326059, 109328582.
3) (R)-4'-Phosphopantothenoyl-L-cysteine => Pantetheine 4'-phosphate. (R)-4'-Phosphopantothenoyl-L-cysteine <=> Pantetheine 4'-phosphate + CO2 (R03269, EC 4.1.1.36). Catalysed by phosphopantothenoylcysteine decarboxylase: 109363450, 109340320.
4) Pantetheine 4'-phosphate <=> Dephospho-CoA. ATP + Pantetheine 4'-phosphate <=> Diphosphate + Dephospho-CoA (R03035, EC 2.7.7.3). Catalysed by pantetheine-phosphate adenylyltransferase: 109348701.
5) Dephospho-CoA => CoA. ATP + Dephospho-CoA <=> ADP + CoA (R00130, EC 2.7.1.24). Catalysed by dephospho-CoA kinase: 109331519.

Pyrimidine degradation, uracil => beta-alanine, thymine => 3-aminoisobutanoate (module M00046, complete in this genome):
1) Uracil <=> 5,6-Dihydrouracil. 5,6-Dihydrouracil + NADP+ <=> Uracil + NADPH + H+ (R00978, EC 1.3.1.2). Catalysed by dihydropyrimidine dehydrogenase (NADP+): 109343061.
2) 5,6-Dihydrouracil => 3-Ureidopropionate. 5,6-Dihydrouracil + H2O <=> 3-Ureidopropionate (R02269, EC 3.5.2.2). Catalysed by dihydropyrimidinase: 109356821.
3) 3-Ureidopropionate => beta-Alanine. 3-Ureidopropionate + H2O <=> beta-Alanine + CO2 + Ammonia (R00905, EC 3.5.1.6). Catalysed by beta-ureidopropionase: 109349291, 109333465.
4) New starting compound: Thymine => (R)-5,6-Dihydrothymine. (R)-5,6-Dihydrothymine + NADP+ <=> Thymine + NADPH + H+ (R01415, EC 1.3.1.2). Catalysed by dihydropyrimidine dehydrogenase (NADP+): 109343061.
5) (R)-5,6-Dihydrothymine => (R)-3-Ureidoisobutyrate. (R)-5,6-Dihydrothymine + H2O <=> (R)-3-Ureidoisobutyrate (R03055, EC 3.5.2.2). Catalysed by dihydropyrimidinase: 109356821.
6) (R)-3-Ureidoisobutyrate => (R)-3-Amino-2-methylpropanoate. (R)-3-Ureidoisobutyrate + H2O <=> (R)-3-Amino-2-methylpropanoate + CO2 + Ammonia (R04666, EC 3.5.1.6). Catalysed by beta-ureidopropionase: 109349291, 109333465.

Pantothenate biosynthesis, 2-oxoisovalerate/spermine => pantothenate (module M00913, partly present):
1) 3-Methyl-2-oxobutanoic acid => 2-Dehydropantoate. 5,10-Methylenetetrahydrofolate + 3-Methyl-2-oxobutanoic acid + H2O <=> Tetrahydrofolate + 2-Dehydropantoate (R01226, EC 2.1.2.11). Catalysed by 3-methyl-2-oxobutanoate hydroxymethyltransferase: 109355823.
2) 2-Dehydropantoate <=> (R)-Pantoate. Reaction R02472. No gene is listed for this step.
3) New starting compound: Spermine => 3-Aminopropanal. Spermine + Oxygen + H2O <=> Spermidine + 3-Aminopropanal + Hydrogen peroxide (R09076, EC 1.5.3.17). Catalysed by polyamine oxidase: 109339566, 109356838, 109330188.
4) 3-Aminopropanal => beta-Alanine. 3-Aminopropanal + NAD+ + H2O <=> beta-Alanine + NADH + H+ (R00904, EC 1.2.1.3). Catalysed by aldehyde dehydrogenase (NAD+): 109327179, 109327180, 109333428, 109360260, 109332944, 109343374, 109350163, 109357703, 109337765, 109331610, 109351565, 109362731.
5) (R)-Pantoate + beta-Alanine => Pantothenate. ATP + (R)-Pantoate + beta-Alanine <=> AMP + Diphosphate + Pantothenate (R02473, EC 6.3.2.1). Catalysed by pantoate--beta-alanine ligase: 109361378.

Further reactions:
- L-Valine <=> 3-Methyl-2-oxobutanoic acid. L-Valine + 2-Oxoglutarate <=> 3-Methyl-2-oxobutanoic acid + L-Glutamate (R01214, EC 2.6.1.42). Catalysed by branched-chain amino acid aminotransferase: 109330559, 109343839, 109332385, 109330814, 109333377.
- Pantetheine 4'-phosphate <=> Dephospho-CoA. Dephospho-CoA + H2O <=> Pantetheine 4'-phosphate + AMP (R03036, EC 3.6.1.9). Catalysed by ectonucleotide pyrophosphatase/phosphodiesterase family member 1/3: 109349867, 109358599.
- CoA + Apo-[acyl-carrier protein] => Acyl-carrier protein + Adenosine 3',5'-bisphosphate. CoA + Apo-[acyl-carrier protein] <=> Adenosine 3',5'-bisphosphate + Acyl-carrier protein (R01625, EC 2.7.8.-). Catalysed by 4'-phosphopantetheinyl transferase: 109359145, 109346045.
- Pyruvate => (S)-2-Acetolactate. (S)-2-Acetolactate + CO2 <=> 2 Pyruvate (R00226, EC 2.2.1.6). Catalysed by acetolactate synthase I/II/III large subunit: 109345615, 109334150; acetolactate synthase I/III small subunit: 109362798.
- (S)-2-Acetolactate => (R)-2,3-Dihydroxy-3-methylbutanoate. (R)-2,3-Dihydroxy-3-methylbutanoate + NADP+ <=> (S)-2-Acetolactate + NADPH + H+ (R04439, EC 1.1.1.86). Catalysed by ketol-acid reductoisomerase: 109338860, 109358581, 109355155.
- (R)-2,3-Dihydroxy-3-methylbutanoate => 3-Methyl-2-oxobutanoic acid. (R)-2,3-Dihydroxy-3-methylbutanoate <=> 3-Methyl-2-oxobutanoic acid + H2O (R04441, EC 4.2.1.9). Catalysed by dihydroxy-acid dehydratase: 109330087.
- Pantetheine => Pantetheine 4'-phosphate. ATP + Pantetheine <=> ADP + Pantetheine 4'-phosphate (R02971, EC 2.7.1.33). Catalysed by type II pantothenate kinase: 109362480, 109331867.
- N-((R)-Pantothenoyl)-L-cysteine => (R)-4'-Phosphopantothenoyl-L-cysteine. ATP + N-((R)-Pantothenoyl)-L-cysteine <=> ADP + (R)-4'-Phosphopantothenoyl-L-cysteine (R04391, EC 2.7.1.33). Catalysed by type II pantothenate kinase: 109362480, 109331867.

Modules complete in this genome:
- Valine/isoleucine biosynthesis, pyruvate => valine / 2-oxobutanoate => isoleucine (M00019)
- Pyrimidine degradation, uracil => beta-alanine, thymine => 3-aminoisobutanoate (M00046)
- Coenzyme A biosynthesis, pantothenate => CoA (M00120)
